Pyruvate oxidation in Candidatus Endoriftia persephone

Genome GCF_023733635.1 (Gammaproteobacteria); 6 of 10 orthologous groups present.

- AceF, Pyruvate/2-oxoglutarate dehydrogenase complex, dihydrolipoamide acyltransferase (E2) component (COG0508; EC 2.3.1.12): L0Y14_RS03485 (WP_006474275.1, 442 aa), L0Y14_RS03490 (WP_251859247.1, 576 aa), L0Y14_RS13900 (WP_006474757.1, 390 aa)
  N(6)-[(R)-dihydrolipoyl]-L-lysyl-[protein] + acetyl-CoA = N(6)-[(R)-S(8)-acetyldihydrolipoyl]-L-lysyl-[protein] + CoA
- PorA, Pyruvate:ferredoxin oxidoreductase or related 2-oxoacid:ferredoxin oxidoreductase, alpha subunit (COG0674; EC 1.2.7.1): L0Y14_RS07110 (WP_005964713.1, 1191 aa), L0Y14_RS07260 (WP_006475760.1, 1661 aa), L0Y14_RS10645 (WP_039960060.1, 576 aa), L0Y14_RS11975 (WP_006475391.1, 388 aa), L0Y14_RS13395 (WP_005963105.1, 1197 aa), L0Y14_RS16060 (WP_240991706.1, 638 aa), L0Y14_RS16085 (WP_251859231.1, 1503 aa)
  2 oxidized [2Fe-2S]-[ferredoxin] + pyruvate + CoA = 2 reduced [2Fe-2S]-[ferredoxin] + acetyl-CoA + CO2 + H(+)
- PorB, Pyruvate:ferredoxin oxidoreductase or related 2-oxoacid:ferredoxin oxidoreductase, beta subunit (COG1013; EC 1.2.7.1): L0Y14_RS07110 (WP_005964713.1, 1191 aa), L0Y14_RS07260 (WP_006475760.1, 1661 aa), L0Y14_RS10640 (WP_006475064.1, 274 aa), L0Y14_RS11980 (WP_005965509.1, 332 aa), L0Y14_RS13395 (WP_005963105.1, 1197 aa), L0Y14_RS16065 (WP_005958509.1, 317 aa), L0Y14_RS16085 (WP_251859231.1, 1503 aa)
  2 oxidized [2Fe-2S]-[ferredoxin] + pyruvate + CoA = 2 reduced [2Fe-2S]-[ferredoxin] + acetyl-CoA + CO2 + H(+)
- PorG, Pyruvate:ferredoxin oxidoreductase or related 2-oxoacid:ferredoxin oxidoreductase, gamma subunit (COG1014; EC 1.2.7.1): L0Y14_RS07110 (WP_005964713.1, 1191 aa), L0Y14_RS07260 (WP_006475760.1, 1661 aa), L0Y14_RS10645 (WP_039960060.1, 576 aa), L0Y14_RS11985 (WP_005965508.1, 189 aa), L0Y14_RS13395 (WP_005963105.1, 1197 aa), L0Y14_RS16060 (WP_240991706.1, 638 aa)
  2 oxidized [2Fe-2S]-[ferredoxin] + pyruvate + CoA = 2 reduced [2Fe-2S]-[ferredoxin] + acetyl-CoA + CO2 + H(+)
- PorD, Pyruvate:ferredoxin oxidoreductase or related 2-oxoacid:ferredoxin oxidoreductase, delta subunit (COG1144; EC 1.2.7.1): L0Y14_RS07115 (WP_006474694.1, 553 aa), L0Y14_RS16085 (WP_251859231.1, 1503 aa)
  2 oxidized [2Fe-2S]-[ferredoxin] + pyruvate + CoA = 2 reduced [2Fe-2S]-[ferredoxin] + acetyl-CoA + CO2 + H(+)
- AceE, Pyruvate dehydrogenase complex, dehydrogenase (E1) component (COG2609; EC 1.2.4.1): L0Y14_RS03480 (WP_006474276.1, 884 aa)
  N(6)-[(R)-lipoyl]-L-lysyl-[protein] + pyruvate + H(+) = N(6)-[(R)-S(8)-acetyldihydrolipoyl]-L-lysyl-[protein] + CO2
Not found in this genome: AcoB (COG0022), AcoA (COG1071), PflD (COG1882), PDC1 (COG3961)
